1-deoxy-D-xylulose 5-phosphate biosynthesis in Chitinophaga agrisoli

Class: Metabolic intermediate biosynthesis. Proteins placed by automatic annotation (unreviewed entries).

Sub-pathway: 1-deoxy-D-xylulose 5-phosphate from D-glyceraldehyde 3-phosphate and pyruvate
Step 1 of 1: 1-deoxy-D-xylulose-5-phosphate synthase (EC 2.2.1.7). Genes: dxs (F0L74_01110, A0A5B2VXM4)
  D-glyceraldehyde 3-phosphate + pyruvate + H(+) = 1-deoxy-D-xylulose 5-phosphate + CO2 [RHEA:12605]
